# Alcoholic liver disease - Felis catus (domestic cat)
KEGG pathway fca04936
Organism: Felis catus (domestic cat) (Eukaryotes > Animals > Mammals > Carnivora)
The steps and any description are KEGG's general ones. This genome's genes are matched to them by orthology.
Class: Human Diseases > Endocrine and metabolic disease

Alcoholic liver disease (ALD) refers to the damages to the liver and its functions due to alcohol overconsumption. It ranges from simple steatosis to steatohepatitis, cirrhosis, and even hepatocellular carcinoma. Alcohol consumption promotes liver inflammation by increasing the translocation of gut-derived endotoxins to the portal circulation and activating Kupffer cells to produce TNF-alpha through the LPS/Toll like receptor (TLR) 4 pathways. TNF-alpha induces hepatocellular damage. When alcohol intake is chronic and heavy, steatosis is caused via generation of acetaldehyde, reactive oxygen species (ROS) and ER stress. ROS inhibits key hepatic transcriptional regulators such as AMP-activated kinase (AMPK) and peroxisome proliferator-activated receptor alpha (PPAR-alpha), which are responsible for fatty acid oxidation and export via ACC and CPT-1. The blockade of AMPK also leads to overexpression of SREBP-1, resulting in an increase of de novo lipogenesis. Moreover, excessive intracellular ROS production induced by ethanol and its metabolite have a critical role in ethanol-induced apoptosis, which may be the critical process in the exacerbation of ALD. It is inferred that the apoptotic signal derived from ROS that was produced by NOX, is mainly transduced through the JNK and p38 MAPK pathways.

[Interactions and regulation (reference wiring, genes placed by orthology)]
- C2 activates 101088220 [C3]/101088468 [C3]/111557813 [C3].
- 101088220 [C3]/101088468 [C3]/111557813 [C3] activates C3AR1.
- C3AR1 indirectly activates NFKB1/RELA.
- NFKB1/RELA has lost its interaction with NFKBIA.
- NFKB1/RELA induces expression of TNF, IL1B, IL6, IL12A/IL12B and CXCL8/101093854 [IL8].
- 101094346 [C4] activates 101088220 [C3]/101088468 [C3]/111557813 [C3].
- C5 activates C5AR1.
- C5AR1 indirectly activates NFKB1/RELA.
- CD14 activates TLR4.
- TLR4 activates the complex of MYD88 + TIRAP.
- Ethanol activates C1QA/C1QB/C1QC.
- Ethanol indirectly activates IL17A.
- IL17A activates the complex of IL17RA + IL17RC.
- The complex of IL17RA + IL17RC indirectly activates NFKBIA.
- The complex of LY96 + TLR4 activates TICAM1.
- TICAM1 activates the complex of TRAF3 + TRAF6.
- MYD88 activates the complex of IRAK1 + IRAK4.
- The complex of IRAK1 + IRAK4 activates TRAF6.
- TRAF6 activates the complex of MAP3K7 + TAB1 + TAB2.
- The complex of MAP3K7 + TAB1 + TAB2 activates CHUK/IKBKB/IKBKG by phosphorylation.
- CHUK/IKBKB/IKBKG phosphorylates NFKBIA.
- TRAF3 activates the complex of TBK1 + IKBKE.
- The complex of TBK1 + IKBKE activates IRF3 by phosphorylation.
- IRF3 induces expression of IFNN group (IFNN, IFNA8, IFNA7, IFNA5, 101081371 [IFNA], 101088440 [IFNA], 111557596 [IFNA]) and IFNB1.
- NFKB1/RELA induces expression of 102901432 [CXCL1_2_3]/111560177 [CXCL1_2_3]/111560178 [CXCL1_2_3].
- FASLG activates FAS.
- FAS activates FADD.
- FADD activates CASP8.
- CASP8 activates CASP3.
- TNF activates TNFRSF1A.
- TNFRSF1A activates the complex of FADD + TRADD and the complex of RIPK1 + TRADD.
- TNFRSF1A indirectly activates SREBF1.
- The complex of FADD + TRADD activates CASP8.
- The complex of RIPK1 + TRADD activates the complex of MAP3K7 + TAB3 + TAB2.
- The complex of MAP3K7 + TAB3 + TAB2 activates CHUK/IKBKB/IKBKG by phosphorylation.
- SREBF1 indirectly activates SREBF1.
- SREBF1 induces expression of FASN, ACACA, SCD5/SCD and LPIN1/LPIN2/LPIN3.
- TRA2A/TRA2B activates LPIN1/LPIN2/LPIN3.
- LPIN1/LPIN2/LPIN3 activates the complex of PPARA + PPARGC1A.
- LPIN1/LPIN2/LPIN3 inhibits SREBF1.
- The complex of PPARA + PPARGC1A induces expression of CPT1A, ACADVL, ACADM, ACOX1/ACOX3 and FABP1.
- ADIPOQ activates ADIPOR1/ADIPOR2.
- ADIPOR1/ADIPOR2 indirectly activates Calcium cation.
- Calcium cation activates CAMKK2.
- CAMKK2 activates PRKAA1 group (PRKAA1, PRKAA2, PRKAB2, PRKAB1, PRKAG3, PRKAG1, PRKAG2) by phosphorylation.
- PRKAA1 group activates PPARGC1A and MLYCD by phosphorylation.
- PRKAA1 group inhibits ACACB and ACACA by phosphorylation.
- PRKAA1 group activates NAD+.
- PRKAA1 group indirectly inhibits SREBF1.
- NAD+ activates SIRT1.
- Ethanol indirectly inhibits ADIPOR1/ADIPOR2 and PRKAA1 group.
- Ethanol activates NOX4.
- NOX4 activates Reactive oxygen species.
- Reactive oxygen species inhibits AKT2/AKT1/AKT3.
- Reactive oxygen species activates MAP3K5, MAP2K3/MAP2K6 and MAP3K14.
- MAP3K5 activates MAP2K4/MAP2K7.
- MAP2K4/MAP2K7 activates MAPK9/MAPK8/MAPK10 by phosphorylation.
- AKT2/AKT1/AKT3 activates CTNNB1 by phosphorylation.
- AKT2/AKT1/AKT3 inhibits GSK3B by phosphorylation.
- GSK3B inhibits CTNNB1 by phosphorylation.
- CTNNB1 activates TCF7 group (TCF7, TCF7L1, TCF7L2, LEF1).
- TCF7 group induces expression of CCND1.
- MAP2K3/MAP2K6 activates MAPK13 group (MAPK13, MAPK14, MAPK11, MAPK12).
- MAP3K14 activates CHUK/IKBKB/IKBKG.
- NFKBIA has lost its interaction with RELA/NFKB1.
- Acetaldehyde indirectly inhibits PRKAA1 group.
- Malonyl-CoA inhibits CPT1A/CPT1B/CPT1C.
- Reactive oxygen species indirectly inhibits PRKAA1 group.

[Genes]
- CCND1 (100037407): G1/S-specific cyclin-D1 [K04503]
- IKBKB (100142682): inhibitor of nuclear factor kappa-B kinase subunit beta isoform X2 [K07209; EC 2.7.11.10]
- NFKB1 (100142683): nuclear factor NF-kappa-B p105 subunit isoform X1 [K02580]
- CASP8 (100142684): caspase-8 isoform X1 [K04398; EC 3.4.22.61]
- ADIPOR1 (100187713): adiponectin receptor protein 1 [K07297]
- FASN (100270775): fatty acid synthase [K00665; EC 2.3.1.85]
- AKT2 (100499544): RAC-beta serine/threonine-protein kinase isoform X1 [K04456; EC 2.7.11.1]
- ALDH9A1 (101080506): 4-trimethylaminobutyraldehyde dehydrogenase isoform X1 [K00149; EC 1.2.1.47, 1.2.1.3]
- 101081371: interferon alpha-like [K05414]
- FOXO3 (101081548): forkhead box protein O3 [K09408]
- GSK3B (101081660): glycogen synthase kinase-3 beta isoform X2 [K03083; EC 2.7.11.26]
- PPARGC1A (101081802): peroxisome proliferator-activated receptor gamma coactivator 1-alpha isoform X3 [K07202]
- ALDH1B1 (101081838): aldehyde dehydrogenase X, mitochondrial [K00128; EC 1.2.1.3]
- ALDH16A1 (101082028): aldehyde dehydrogenase family 16 member A1 isoform X1 [K00128; EC 1.2.1.3]
- ALDH2 (101082267): LOW QUALITY PROTEIN: aldehyde dehydrogenase, mitochondrial [K00128; EC 1.2.1.3]
- MAP2K3 (101082274): dual specificity mitogen-activated protein kinase kinase 3 [K04432; EC 2.7.12.2]
- ACOX1 (101082279): peroxisomal acyl-coenzyme A oxidase 1 isoform X1 [K00232; EC 1.3.3.6]
- TICAM1 (101082884): TIR domain-containing adapter molecule 1 [K05842]
- MAP3K5 (101082912): mitogen-activated protein kinase kinase kinase 5 isoform X1 [K04426; EC 2.7.11.25]
- ACACA (101083046): acetyl-CoA carboxylase 1 isoform X6 [K11262; EC 6.4.1.2, 6.3.4.14, 2.1.3.15]
- CPT1B (101083187): carnitine O-palmitoyltransferase 1, muscle isoform [K19523; EC 2.3.1.21]
- MAP3K14 (101083468): mitogen-activated protein kinase kinase kinase 14 [K04466; EC 2.7.11.25]
- TAB1 (101083606): TGF-beta-activated kinase 1 and MAP3K7-binding protein 1 isoform X3 [K04403]
- MAPK9 (101084765): mitogen-activated protein kinase 9 isoform X1 [K04440; EC 2.7.11.24]
- ADIPOR2 (101085553): adiponectin receptor protein 2 [K07297]
- LPIN1 (101085623): phosphatidate phosphatase LPIN1 isoform X5 [K15728; EC 3.1.3.4]
- IKBKE (101086282): inhibitor of nuclear factor kappa-B kinase subunit epsilon isoform X1 [K07211; EC 2.7.11.10]
- MAP2K4 (101086432): dual specificity mitogen-activated protein kinase kinase 4 isoform X1 [K04430; EC 2.7.12.2]
- IKBKG (101086544): NF-kappa-B essential modulator isoform X1 [K07210]
- MLYCD (101086616): malonyl-CoA decarboxylase, mitochondrial [K01578; EC 4.1.1.9]
- ALDH7A1 (101086623): alpha-aminoadipic semialdehyde dehydrogenase [K14085; EC 1.2.1.31, 1.2.1.8, 1.2.1.3]
- ACACB (101086680): acetyl-CoA carboxylase 2 isoform X1 [K01946; EC 6.4.1.2, 6.3.4.14, 2.1.3.15]
- MYD88 (101087092): myeloid differentiation primary response protein MyD88 [K04729]
- LPIN2 (101087178): phosphatidate phosphatase LPIN2 isoform X1 [K15728; EC 3.1.3.4]
- SREBF1 (101087535): sterol regulatory element-binding protein 1 isoform X1 [K07197]
- SIRT1 (101087610): NAD-dependent protein deacetylase sirtuin-1 [K11411; EC 2.3.1.286]
- RIPK1 (101087663): receptor-interacting serine/threonine-protein kinase 1 isoform X1 [K02861; EC 2.7.11.1]
- FADD (101087871): FAS-associated death domain protein [K02373]
- AKT1 (101087931): RAC-alpha serine/threonine-protein kinase [K04456; EC 2.7.11.1]
- LEF1 (101088077): lymphoid enhancer-binding factor 1 isoform X2 [K04492]
- 101088220: complement C3-like [K03990]
- ACADM (101088421): medium-chain specific acyl-CoA dehydrogenase, mitochondrial [K00249; EC 1.3.8.7]
- 101088440: interferon alpha-2-like [K05414]
- 101088468: complement C3-like [K03990]
- TIRAP (101088688): toll/interleukin-1 receptor domain-containing adapter protein isoform X1 [K05403]
- ACOX3 (101088745): peroxisomal acyl-coenzyme A oxidase 3 isoform X2 [K00232; EC 1.3.3.6]
- MAP2K6 (101089813): dual specificity mitogen-activated protein kinase kinase 6 isoform X1 [K04433; EC 2.7.12.2]
- TCF7L1 (101089850): transcription factor 7-like 1 isoform X1 [K04490]
- NOX4 (101089891): NADPH oxidase 4 isoform X3 [K21423; EC 1.6.3.-]
- C5 (101090401): complement C5 [K03994]
- IRAK1 (101090500): interleukin-1 receptor-associated kinase 1 isoform X1 [K04730; EC 2.7.11.1]
- SCD5 (101090611): stearoyl-CoA desaturase 5 [K00507; EC 1.14.19.1]
- NFKBIA (101090622): NF-kappa-B inhibitor alpha [K04734]
- TRA2A (101091270): transformer-2 protein homolog alpha [K12897]
- MAPK8 (101091310): mitogen-activated protein kinase 8 isoform X1 [K04440; EC 2.7.11.24]
- SCD (101091403): acyl-CoA desaturase [K00507; EC 1.14.19.1]
- MAPK13 (101091536): mitogen-activated protein kinase 13 isoform X1 [K04441; EC 2.7.11.24]
- TBK1 (101091955): serine/threonine-protein kinase TBK1 isoform X1 [K05410; EC 2.7.11.10]
- IL17RC (101092091): interleukin-17 receptor C isoform X5 [K05166]
- PRKAG3 (101092204): 5'-AMP-activated protein kinase subunit gamma-3 isoform X1 [K07200]
- PRKAB2 (101092284): 5'-AMP-activated protein kinase subunit beta-2 isoform X2 [K07199]
- C2 (101092434): complement C2 isoform X3 [K01332; EC 3.4.21.43]
- AKT3 (101092818): RAC-gamma serine/threonine-protein kinase isoform X2 [K04456; EC 2.7.11.1]
- 101093854: interleukin-8-like [K10030]
- PRKAB1 (101094051): 5'-AMP-activated protein kinase subunit beta-1 [K07199]
- ACADVL (101094144): very long-chain specific acyl-CoA dehydrogenase, mitochondrial [K09479; EC 1.3.8.9]
- 101094346: complement C4-A [K03989]
- PRKAG1 (101094684): 5'-AMP-activated protein kinase subunit gamma-1 isoform X2 [K07200]
- C1QC (101094773): complement C1q subcomponent subunit C [K03988]
- CPT1C (101095144): carnitine O-palmitoyltransferase 1, brain isoform isoform X1 [K19524; EC 2.3.1.21]
- MAP2K7 (101095157): dual specificity mitogen-activated protein kinase kinase 7 isoform X1 [K04431; EC 2.7.12.2]
- IL17A (101095339): interleukin-17A [K05489]
- FABP1 (101095488): fatty acid-binding protein, liver [K08750]
- IL17RA (101095588): interleukin-17 receptor A isoform X1 [K05164]
- CHUK (101095617): inhibitor of nuclear factor kappa-B kinase subunit alpha isoform X1 [K04467; EC 2.7.11.10]
- TCF7L2 (101095618): transcription factor 7-like 2 isoform X1 [K04491]
- PPARA (101095837): peroxisome proliferator-activated receptor alpha [K07294]
- PRKAA1 (101095885): 5'-AMP-activated protein kinase catalytic subunit alpha-1 isoform X3 [K07198; EC 2.7.11.31]
- MAP3K7 (101095899): mitogen-activated protein kinase kinase kinase 7 isoform X1 [K04427; EC 2.7.11.25]
- IRF3 (101095934): interferon regulatory factor 3 isoform X3 [K05411]
- PRKAA2 (101096000): 5'-AMP-activated protein kinase catalytic subunit alpha-2 isoform X1 [K07198; EC 2.7.11.31]
- C1QA (101096082): complement C1q subcomponent subunit A [K03986]
- CPT1A (101096105): LOW QUALITY PROTEIN: carnitine O-palmitoyltransferase 1, liver isoform [K08765; EC 2.3.1.21]
- CD14 (101096132): monocyte differentiation antigen CD14 [K04391]
- LPIN3 (101096222): phosphatidate phosphatase LPIN3 isoform X3 [K15728; EC 3.1.3.4]
- C1QB (101096331): complement C1q subcomponent subunit B [K03987]
- RELA (101096604): transcription factor p65 [K04735]
- ALDH3A2 (101096617): fatty aldehyde dehydrogenase isoform X2 [K00128; EC 1.2.1.3]
- FOXO1 (101096628): forkhead box protein O1 [K07201]
- TRAF3 (101096739): TNF receptor-associated factor 3 isoform X1 [K03174]
- CTNNB1 (101097342): catenin beta-1 isoform X1 [K02105]
- CAMKK2 (101097674): calcium/calmodulin-dependent protein kinase kinase 2 isoform X1 [K07359; EC 2.7.11.17]
- TRADD (101097773): tumor necrosis factor receptor type 1-associated DEATH domain protein isoform X2 [K03171]
- 101097963: lipopolysaccharide-binding protein [K05399]
- C5AR1 (101098593): C5a anaphylatoxin chemotactic receptor 1 isoform X1 [K04010]
- TAB2 (101098714): TGF-beta-activated kinase 1 and MAP3K7-binding protein 2 [K04404]
- TCF7 (101098768): transcription factor 7 isoform X1 [K02620]
- C3AR1 (101099383): C3a anaphylatoxin chemotactic receptor [K04009]
- TRAF6 (101099750): TNF receptor-associated factor 6 [K03175; EC 2.3.2.27]
- PRKAG2 (101100119): 5'-AMP-activated protein kinase subunit gamma-2 isoform X1 [K07200]
- IRAK4 (101100225): interleukin-1 receptor-associated kinase 4 isoform X1 [K04733; EC 2.7.11.1]
- 101100387: alcohol dehydrogenase E chain isoform X1 [K13951; EC 1.1.1.1]
- LY96 (101100862): lymphocyte antigen 96 [K05400]
- ADH4 (101101050): alcohol dehydrogenase 4 [K13980; EC 1.1.1.1]
- MAPK14 (101101135): mitogen-activated protein kinase 14 isoform X1 [K04441; EC 2.7.11.24]
- ADH5 (101101307): alcohol dehydrogenase class-3 [K00121; EC 1.1.1.284, 1.1.1.1]
- MAPK10 (101101463): mitogen-activated protein kinase 10 isoform X1 [K04440; EC 2.7.11.24]
- TAB3 (101101545): TGF-beta-activated kinase 1 and MAP3K7-binding protein 3 isoform X1 [K12793]
- TRA2B (101101659): transformer-2 protein homolog beta isoform X1 [K12897]
- 102901432: growth-regulated protein homolog gamma-like [K05505]
- MAPK11 (105260786): mitogen-activated protein kinase 11 isoform X1 [K04441; EC 2.7.11.24]
- 109498011: lipopolysaccharide-binding protein-like [K05399]
- MAPK12 (111556320): mitogen-activated protein kinase 12 [K04441; EC 2.7.11.24]
- 111557596: interferon alpha-like [K05414]
- 111557813: complement C3-like [K03990]
- 111560177: growth-regulated protein homolog gamma-like [K05505]
- 111560178: C-X-C motif chemokine 1/2/3 [K05505]
- IFNN (123381775): interferon alpha [K05414]
- IFNA8 (493648): interferon alpha-8 precursor [K05414]
- IFNA7 (493653): interferon alpha precursor [K05414]
- IL6 (493687): interleukin-6 precursor [K05405]
- TLR4 (493698): toll-like receptor 4 precursor [K10160]
- IL12A (493741): interleukin-12 subunit alpha precursor [K05406]
- TNF (493755): tumor necrosis factor precursor [K03156]
- CXCL8 (493836): interleukin-8 precursor [K10030]
- IFNA5 (493840): LOW QUALITY PROTEIN: interferon alpha-5 [K05414]
- IFNB1 (493849): interferon beta precursor [K05415]
- FAS (493881): tumor necrosis factor receptor superfamily member 6 precursor [K04390]
- CASP3 (493932): caspase-3 [K02187; EC 3.4.22.56]
- FASLG (493945): tumor necrosis factor ligand superfamily member 6 [K04389]
- TNFRSF1A (493957): tumor necrosis factor receptor superfamily member 1A precursor [K03158]
- CYP2E1 (554227): cytochrome P450 2E2 [K07415; EC 1.14.14.-]
- ADIPOQ (554338): adiponectin precursor [K07296]
- CYP2E1 (554344): cytochrome P450 2E1 [K07415; EC 1.14.14.-]
- IL12B (768273): interleukin-12 subunit beta precursor [K05425]
- IL1B (768274): interleukin-1 beta precursor [K04519]

[Compounds on the reference map, across all species]
NAD+; NADPH; NADP+; Acetyl-CoA; Acetate; Acyl-CoA; Calcium cation; Malonyl-CoA; Acetaldehyde; Ethanol; Reactive oxygen species

[Diseases]
- Alcoholic liver disease (H02516)

[Related pathways]
- Fatty acid biosynthesis; Fatty acid degradation; Biosynthesis of unsaturated fatty acids; Spliceosome; MAPK signaling pathway; NF-kappa B signaling pathway; AMPK signaling pathway; Apoptosis; Wnt signaling pathway; Complement and coagulation cascades; Toll-like receptor signaling pathway; IL-17 signaling pathway; TNF signaling pathway; Adipocytokine signaling pathway; Alcoholism; Hepatocellular carcinoma

[References]
- Louvet A and Mathurin P. Alcoholic liver disease: mechanisms of injury and targeted treatment. Nat Rev Gastroenterol Hepatol 12:231-42 (2015) doi:10.1038/nrgastro.2015.35
- Gao B and Bataller R. Alcoholic liver disease: pathogenesis and new therapeutic targets. Gastroenterology 141:1572-85 (2011) doi:10.1053/j.gastro.2011.09.002
- Magdaleno F et al. Key Events Participating in the Pathogenesis of Alcoholic Liver Disease. Biomolecules 7:9 (2017) doi:10.3390/biom7010009
- Lucey MR et al. Alcoholic hepatitis. N Engl J Med 360:2758-69 (2009) doi:10.1056/NEJMra0805786
- Nagy LE et al. Linking Pathogenic Mechanisms of Alcoholic Liver Disease With Clinical Phenotypes. Gastroenterology 150:1756-68 (2016) doi:10.1053/j.gastro.2016.02.035
- Fujii H and Kawada N. Fibrogenesis in alcoholic liver disease. World J Gastroenterol 20:8048-54 (2014) doi:10.3748/wjg.v20.i25.8048
- Kim MS et al. Optimal management for alcoholic liver disease: Conventional medications, natural therapy or combination? World J Gastroenterol 22:8-23 (2016) doi:10.3748/wjg.v22.i1.8
- You M and Crabb DW. Recent advances in alcoholic liver disease II. Minireview: molecular mechanisms of alcoholic fatty liver. Am J Physiol Gastrointest Liver Physiol 287:G1-6 (2004) doi:10.1152/ajpgi.00056.2004
- Nagy LE. The Role of Innate Immunity in Alcoholic Liver Disease. Alcohol Res 37:237-50 (2015)
- Gao B et al. Innate immunity in alcoholic liver disease. Am J Physiol Gastrointest Liver Physiol 300:G516-25 (2011) doi:10.1152/ajpgi.00537.2010
- Wang HJ et al. Inflammation in alcoholic liver disease. Annu Rev Nutr 32:343-68 (2012) doi:10.1146/annurev-nutr-072610-145138
- McCullough RL et al. Complement Factor D protects mice from ethanol-induced inflammation and liver injury. Am J Physiol Gastrointest Liver Physiol 315:G66-G79 (2018) doi:10.1152/ajpgi.00334.2017
- Kawaratani H et al. The effect of inflammatory cytokines in alcoholic liver disease. Mediators Inflamm 2013:495156 (2013) doi:10.1155/2013/495156
- Szabo G and Bala S. Alcoholic liver disease and the gut-liver axis. World J Gastroenterol 16:1321-9 (2010) doi:10.3748/wjg.v16.i11.1321
- Kawaratani H et al. Therapeutic strategies for alcoholic liver disease: Focusing on inflammation and fibrosis (Review). Int J Mol Med 40:263-270 (2017) doi:10.3892/ijmm.2017.3015
- Roh YS and Seki E. Toll-like receptors in alcoholic liver disease, non-alcoholic steatohepatitis and carcinogenesis. J Gastroenterol Hepatol 28 Suppl 1:38-42 (2013) doi:10.1111/jgh.12019
- Rogers CQ et al. Adiponectin and alcoholic fatty liver disease. IUBMB Life 60:790-7 (2008) doi:10.1002/iub.124
- You M et al. Signal Transduction Mechanisms of Alcoholic Fatty Liver Disease: Emer ging Role of Lipin-1. Curr Mol Pharmacol 10:226-236 (2017) doi:10.2174/1874467208666150817112109
- You M et al. Sirtuin 1 signaling and alcoholic fatty liver disease. Hepatobiliary Surg Nutr 4:88-100 (2015) doi:10.3978/j.issn.2304-3881.2014.12.06
- Ren R et al. Emerging Roles of SIRT1 in Alcoholic Liver Disease. Int J Biol Sci 16:3174-3183 (2020) doi:10.7150/ijbs.49535
- Purohit V et al. Molecular mechanisms of alcoholic fatty liver. Alcohol Clin Exp Res 33:191-205 (2009) doi:10.1111/j.1530-0277.2008.00827.x
- Hyun J et al. Pathophysiological Aspects of Alcohol Metabolism in the Liver. Int J Mol Sci 22:5717 (2021) doi:10.3390/ijms22115717
- Combs TP and Marliss EB. Adiponectin signaling in the liver. Rev Endocr Metab Disord 15:137-47 (2014) doi:10.1007/s11154-013-9280-6
- Ceni E et al. Pathogenesis of alcoholic liver disease: role of oxidative metabolism. World J Gastroenterol 20:17756-72 (2014) doi:10.3748/wjg.v20.i47.17756
- Kong LZ et al. Pathogenesis, Early Diagnosis, and Therapeutic Management of Alcoholic Liver Disease. Int J Mol Sci 20:E2712 (2019) doi:10.3390/ijms20112712
- Ohashi K et al. Alcoholic liver disease: A current molecular and clinical perspective. Liver Res 2:161-172 (2018) doi:10.1016/j.livres.2018.11.002
- You M and Arteel GE. Effect of ethanol on lipid metabolism. J Hepatol 70:237-248 (2019) doi:10.1016/j.jhep.2018.10.037
- Bi L et al. The role of lipin-1 in the pathogenesis of alcoholic fatty liver. Alcohol Alcohol 50:146-51 (2015) doi:10.1093/alcalc/agu102
- Ali H et al. Lipid peroxidation derived reactive aldehydes in alcoholic liver disease. Curr Opin Toxicol 13:110-117 (2019) doi:10.1016/j.cotox.2018.10.003
- Yin H et al. Deletion of SIRT1 from hepatocytes in mice disrupts lipin-1 signaling and aggravates alcoholic fatty liver. Gastroenterology 146:801-11 (2014) doi:10.1053/j.gastro.2013.11.008
- Stickel F and Hampe J. Genetic determinants of alcoholic liver disease. Gut 61:150-9 (2012) doi:10.1136/gutjnl-2011-301239
- Yang CF et al. NOX4/ROS mediate ethanolinduced apoptosis via MAPK signal pathway in L02 cells. Int J Mol Med 41:2306-2316 (2018) doi:10.3892/ijmm.2018.3390
